One subsystem of Minicystis-rosea (paromita98/RECONSTRUCTION-OF-GENOME-SCALE-METABOLIC-MODEL), a genome-scale metabolic model of Minicystis rosea: 4 reactions and 2 genes.

1. 1D-myo-inositol-3-phosphate lyase (isomerizing), EC 5.5.1.4
   D-glucose-6-phosphate <-> Inositol 3-phosphate  (cytosol)
   Genes: NZ_CP016211_1_11679143_11680312 or NZ_CP016211_1_931383_930208
   KEGG R07324; MetaNetX MNXR101575

2. 1D-myo-inositol-3-phosphate lyase (isomerizing), EC 5.5.1.4
   6-O-phosphonato-alpha-D-glucopyranose <-> Inositol 3-phosphate  (cytosol)
   Genes: NZ_CP016211_1_11679143_11680312 or NZ_CP016211_1_931383_930208

3. 1D-myo-inositol-3-phosphate lyase (isomerizing), EC 5.5.1.4
   beta-D-Glucose 6-phosphate <-> Inositol 3-phosphate  (cytosol)
   Genes: NZ_CP016211_1_11679143_11680312 or NZ_CP016211_1_931383_930208

4. myo-Inositol Synthesis, EC 5.5.1.4
   H2O + D-glucose-6-phosphate -> Phosphate + L-Inositol  (cytosol)
   Genes: NZ_CP016211_1_11679143_11680312 or NZ_CP016211_1_931383_930208

Subsystem: phosphatidylinositol biosynthesis I (bacteria)